L-methionine biosynthesis via de novo pathway in Blastomyces parvus

Class: Amino-acid biosynthesis. Proteins placed by automatic annotation (unreviewed entries).

Sub-pathway: L-homoserine from L-aspartate
Step 2 of 3: aspartate-semialdehyde dehydrogenase (EC 1.2.1.11). Genes: GX51_02993 (A0A2B7X970)
  L-aspartate 4-semialdehyde + phosphate + NADP(+) = 4-phospho-L-aspartate + NADPH + H(+) [RHEA:24284]
Step 3 of 3: homoserine dehydrogenase (EC 1.1.1.3). Genes: GX51_03693 (A0A2B7X5G0)
  L-homoserine + NADP(+) = L-aspartate 4-semialdehyde + NADPH + H(+) [RHEA:15761]

Not placed at a step:
Other members. Genes: GX51_01560 (A0A2B7XG11)
